Organism: Sphaerotilus mobilis. Proteins placed by automatic annotation (unreviewed entries).

Sub-pathway: CDP-diacylglycerol from sn-glycerol 3-phosphate
Step 3 of 3: phosphatidate cytidylyltransferase (EC 2.7.7.41). Genes: EV685_0929 (A0A4Q7LUS2)
  a 1,2-diacyl-sn-glycero-3-phosphate + CTP + H(+) = a CDP-1,2-diacyl-sn-glycerol + diphosphate [RHEA:16229]

Pathway: CDP-diacylglycerol biosynthesis (phospholipid metabolism) in Sphaerotilus mobilis.
